Pathway: Methane metabolism - Dyadobacter sandarakinus
KEGG pathway dsn00680
Organism: Dyadobacter sandarakinus (Prokaryotes > Bacteria > Bacteroidota > Dyadobacter)
Genes are placed on KEGG's reference pathway by orthology. The organism may not use every step.
Only part of this genome's gene assignments is listed here.
Class: Metabolism > Energy metabolism

Formaldehyde assimilation, serine pathway (module M00346, partly present)
1. Glycine => L-Serine. 5,10-Methylenetetrahydrofolate + Glycine + H2O <=> Tetrahydrofolate + L-Serine (R00945, EC 2.1.2.1). Catalysed by glycine hydroxymethyltransferase: HWI92_18890.
2. L-Serine => Hydroxypyruvate. Reaction R00588.
3. Hydroxypyruvate => D-Glycerate. D-Glycerate + NAD+ <=> Hydroxypyruvate + NADH + H+ (R01388, EC 1.1.1.29). Catalysed by glycerate dehydrogenase: HWI92_20225.
4. D-Glycerate => 2-Phospho-D-glycerate. Reaction R08572.
5. 2-Phospho-D-glycerate <=> Phosphoenolpyruvate. 2-Phospho-D-glycerate <=> Phosphoenolpyruvate + H2O (R00658, EC 4.2.1.11). Catalysed by enolase 1/2/3: eno (HWI92_15910).
6. Phosphoenolpyruvate => Oxaloacetate. Orthophosphate + Oxaloacetate <=> H2O + Phosphoenolpyruvate + CO2 (R00345, EC 4.1.1.31). Catalysed by phosphoenolpyruvate carboxylase: HWI92_18190.
7. Oxaloacetate => (S)-Malate. (S)-Malate + NAD+ <=> Oxaloacetate + NADH + H+ (R00342, EC 1.1.1.37). Catalysed by malate dehydrogenase: mdh (HWI92_15540).
8. (S)-Malate => L-Malyl-CoA. Reaction R01256.
9. L-Malyl-CoA => Glyoxylate. Reaction R00473.
10. Glyoxylate => Glycine. Reaction R00588.

Coenzyme M biosynthesis (module M00358, partly present)
1. Phosphoenolpyruvate => (2R)-O-Phospho-3-sulfolactate. (2R)-O-Phospho-3-sulfolactate <=> Sulfite + Phosphoenolpyruvate (R07476, EC 4.4.1.19). Catalysed by phosphosulfolactate synthase: HWI92_15595.
2. (2R)-O-Phospho-3-sulfolactate => (2R)-3-Sulfolactate. (2R)-O-Phospho-3-sulfolactate + H2O <=> (2R)-3-Sulfolactate + Orthophosphate (R05789, EC 3.1.3.71). Catalysed by 2-phosphosulfolactate phosphatase: HWI92_22545.
3. (2R)-3-Sulfolactate => 3-Sulfopyruvate. (2R)-3-Sulfolactate + NAD+ <=> 3-Sulfopyruvate + NADH + H+ (R07136, EC 1.1.1.37). Catalysed by malate dehydrogenase: mdh.
4. 3-Sulfopyruvate => Sulfoacetaldehyde. Reaction R05774.
5. Sulfoacetaldehyde => Coenzyme M. Reaction R09153.

Serine biosynthesis, glycerate-3P => serine (module M00020, partly present)
1. 3-Phospho-D-glycerate => 3-Phosphonooxypyruvate. 3-Phospho-D-glycerate + NAD+ <=> 3-Phosphonooxypyruvate + NADH + H+ (R01513, EC 1.1.1.95). Catalysed by D-3-phosphoglycerate dehydrogenase / 2-oxoglutarate reductase: HWI92_03020, serA (HWI92_22445).
2. 3-Phosphonooxypyruvate => O-Phospho-L-serine. O-Phospho-L-serine + 2-Oxoglutarate <=> 3-Phosphonooxypyruvate + L-Glutamate (R04173, EC 2.6.1.52). Catalysed by phosphoserine aminotransferase: HWI92_22450.
3. O-Phospho-L-serine => L-Serine. Reaction R00582.

Formaldehyde assimilation, ribulose monophosphate pathway (module M00345, partly present)
1. D-Ribulose 5-phosphate + Formaldehyde => D-arabino-Hex-3-ulose 6-phosphate. Reaction R05338.
2. D-arabino-Hex-3-ulose 6-phosphate => D-Fructose 6-phosphate. Reaction R05339.
3. D-Fructose 6-phosphate => D-Fructose 1,6-bisphosphate. ATP + D-Fructose 6-phosphate <=> ADP + D-Fructose 1,6-bisphosphate (R00756, EC 2.7.1.11). Catalysed by 6-phosphofructokinase 1: pfkA (HWI92_14715); 6-phosphofructokinase 2: HWI92_22645.
4. D-Fructose 1,6-bisphosphate <=> D-Glyceraldehyde 3-phosphate. D-Fructose 1,6-bisphosphate <=> Glycerone phosphate + D-Glyceraldehyde 3-phosphate (R01068, EC 4.1.2.13). Catalysed by fructose-bisphosphate aldolase, class II: HWI92_09910, fbaA (HWI92_24175).

Further reactions
- Coenzyme M 7-mercaptoheptanoylthreonine-phosphate heterodisulfide => Coenzyme B + Coenzyme M. Coenzyme M 7-mercaptoheptanoylthreonine-phosphate heterodisulfide + Dihydromethanophenazine <=> Coenzyme B + Coenzyme M + Methanophenazine (R04540, EC 1.8.98.1). Catalysed by heterodisulfide reductase subunit D: HWI92_17800.
- Acetyl phosphate <=> Acetyl-CoA. Acetyl-CoA + Orthophosphate <=> CoA + Acetyl phosphate (R00230, EC 2.3.1.8). Catalysed by phosphate acetyltransferase: pta (HWI92_24725).
- Acetate <=> Acetyl-CoA. ATP + Acetate + CoA <=> AMP + Diphosphate + Acetyl-CoA (R00235, EC 6.2.1.1). Catalysed by acetyl-CoA synthetase: acs (HWI92_13035).
- L-Serine => 5,10-Methylenetetrahydromethanopterin. L-Serine + 5,6,7,8-Tetrahydromethanopterin <=> 5,10-Methylenetetrahydromethanopterin + Glycine + H2O (R09099, EC 2.1.2.1). Catalysed by glycine hydroxymethyltransferase: HWI92_18890.
- 2-Phospho-D-glycerate <=> 3-Phospho-D-glycerate (R01518, EC 5.4.2.12). Catalysed by 2,3-bisphosphoglycerate-independent phosphoglycerate mutase: HWI92_15900.
- Formaldehyde => Formate. Formaldehyde + NAD+ + H2O <=> Formate + NADH + H+ (R00604, EC 1.2.1.46). Catalysed by glutathione-independent formaldehyde dehydrogenase: HWI92_11620.
- S-(Hydroxymethyl)glutathione => S-Formylglutathione. S-(Hydroxymethyl)glutathione + NAD+ <=> S-Formylglutathione + NADH + H+ (R06983, EC 1.1.1.284). Catalysed by S-(hydroxymethyl)glutathione dehydrogenase / alcohol dehydrogenase: HWI92_02405.
